Pathway: One carbon pool by folate - Ferruginibacter lapsinanis
KEGG pathway flp00670
Organism: Ferruginibacter lapsinanis (Prokaryotes > Bacteria > Bacteroidota > Ferruginibacter)
The steps and any description are KEGG's general ones. This genome's genes are matched to them by orthology.
Only part of this genome's gene assignments is listed here.
Class: Metabolism > Metabolism of cofactors and vitamins

[Methionine degradation (module M00035, complete in this genome)]
1. L-Methionine => S-Adenosyl-L-methionine. Orthophosphate + Diphosphate + S-Adenosyl-L-methionine <=> ATP + L-Methionine + H2O (R00177, EC 2.5.1.6). Catalysed by S-adenosylmethionine synthetase: metK (LK994_11560).
2. S-Adenosyl-L-methionine => S-Adenosyl-L-homocysteine. S-Adenosyl-L-methionine + DNA cytosine <=> S-Adenosyl-L-homocysteine + 5-Methylcytosine in DNA (R04858, EC 2.1.1.37). Catalysed by DNA (cytosine-5)-methyltransferase 1: LK994_02340, LK994_10570.
3. S-Adenosyl-L-homocysteine => L-Homocysteine. S-Adenosyl-L-homocysteine + H2O <=> Adenosine + L-Homocysteine (R00192, EC 3.13.2.1). Catalysed by adenosylhomocysteinase: ahcY (LK994_11380).
4. L-Serine + L-Homocysteine => L-Cystathionine. L-Serine + L-Homocysteine <=> L-Cystathionine + H2O (R01290, EC 4.2.1.22). Catalysed by cystathionine beta-synthase: LK994_08930.

[C1-unit interconversion, prokaryotes (module M00140, partly present)]
1. Tetrahydrofolate <=> 5,10-Methylenetetrahydrofolate. 5,10-Methylenetetrahydrofolate + Glycine + H2O <=> Tetrahydrofolate + L-Serine (R00945, EC 2.1.2.1). Catalysed by glycine hydroxymethyltransferase: LK994_02125.
2. 5,10-Methylenetetrahydrofolate <=> 5,10-Methenyltetrahydrofolate. 5,10-Methylenetetrahydrofolate + NADP+ <=> 5,10-Methenyltetrahydrofolate + NADPH (R01220, EC 1.5.1.5). Catalysed by methylenetetrahydrofolate dehydrogenase (NADP+) / methenyltetrahydrofolate cyclohydrolase: LK994_07615.
3. 5,10-Methenyltetrahydrofolate <=> 10-Formyltetrahydrofolate. 5,10-Methenyltetrahydrofolate + H2O <=> 10-Formyltetrahydrofolate + H+ (R01655, EC 3.5.4.9). Catalysed by methylenetetrahydrofolate dehydrogenase (NADP+) / methenyltetrahydrofolate cyclohydrolase: LK994_07615.
4. 10-Formyltetrahydrofolate <=> Tetrahydrofolate. Reaction R00943.

[Further reactions]
  5-Methyltetrahydrofolate <=> Tetrahydrofolate. 5-Methyltetrahydrofolate + L-Homocysteine <=> Tetrahydrofolate + L-Methionine (R00946, EC 2.1.1.13). Catalysed by 5-methyltetrahydrofolate--homocysteine methyltransferase: metH (LK994_03825), LK994_03840.
  Tetrahydrofolate <=> 5,10-Methylenetetrahydrofolate. [Protein]-S8-aminomethyldihydrolipoyllysine + Tetrahydrofolate <=> Dihydrolipoylprotein + 5,10-Methylenetetrahydrofolate + Ammonia (R04125, EC 2.1.2.10). Catalysed by glycine cleavage system T protein (aminomethyltransferase): gcvT (LK994_04885).
  5,10-Methylenetetrahydrofolate <=> Dihydrofolate. dUMP + 5,10-Methylenetetrahydrofolate <=> Dihydrofolate + dTMP (R02101, EC 2.1.1.45). Catalysed by thymidylate synthase: LK994_07005.
  Dihydrofolate <=> Tetrahydrofolate. Tetrahydrofolate + NAD+ <=> Dihydrofolate + NADH + H+ (R00936, EC 1.5.1.3). Catalysed by dihydrofolate reductase: LK994_07010.
  Dihydrofolate <=> Tetrahydrofolate. Tetrahydrofolate + NADP+ <=> Dihydrofolate + NADPH + H+ (R00939, EC 1.5.1.3). Catalysed by dihydrofolate reductase: LK994_07010.
  5,10-Methylenetetrahydrofolate => 5-Methyltetrahydrofolate. 5-Methyltetrahydrofolate + NAD+ <=> 5,10-Methylenetetrahydrofolate + NADH + H+ (R07168, EC 1.5.1.54). Catalysed by methylenetetrahydrofolate reductase (NADH): metF (LK994_05045).
  5,10-Methenyltetrahydrofolate => Folinic acid. Folinic acid <=> 5,10-Methenyltetrahydrofolate + H2O (R02300, EC 2.1.2.10). Catalysed by glycine cleavage system T protein (aminomethyltransferase): gcvT.
  Folinic acid => 5,10-Methenyltetrahydrofolate. ATP + Folinic acid + H+ <=> ADP + Orthophosphate + 5,10-Methenyltetrahydrofolate (R02301, EC 6.3.3.2). Catalysed by 5-formyltetrahydrofolate cyclo-ligase: LK994_12370.
  5,10-Methenyltetrahydrofolate => Tetrahydrofolate. 5'-Phosphoribosylglycinamide + 5,10-Methenyltetrahydrofolate + H2O <=> 5'-Phosphoribosyl-N-formylglycinamide + Tetrahydrofolate (R04326, EC 2.1.2.2). Catalysed by phosphoribosylglycinamide formyltransferase 1: LK994_04350.
  10-Formyltetrahydrofolate => Tetrahydrofolate. 10-Formyltetrahydrofolate + H2O <=> Formate + Tetrahydrofolate (R00944, EC 3.5.1.10). Catalysed by formyltetrahydrofolate deformylase: purU (LK994_14000).
  10-Formyltetrahydrofolate <=> Tetrahydrofolate. 10-Formyltetrahydrofolate + 5'-Phosphoribosylglycinamide <=> Tetrahydrofolate + 5'-Phosphoribosyl-N-formylglycinamide (R04325, EC 2.1.2.2). Catalysed by phosphoribosylglycinamide formyltransferase 1: LK994_04350.
  10-Formyltetrahydrofolate <=> Tetrahydrofolate. 10-Formyltetrahydrofolate + 1-(5'-Phosphoribosyl)-5-amino-4-imidazolecarboxamide <=> Tetrahydrofolate + 1-(5'-Phosphoribosyl)-5-formamido-4-imidazolecarboxamide (R04560, EC 2.1.2.3). Catalysed by phosphoribosylaminoimidazolecarboxamide formyltransferase / IMP cyclohydrolase: purH (LK994_05845).
  Folate => Tetrahydrofolate. Tetrahydrofolate + 2 NAD+ <=> Folate + 2 NADH + 2 H+ (R00937, EC 1.5.1.3). Catalysed by dihydrofolate reductase: LK994_07010.
  Folate => Tetrahydrofolate. Tetrahydrofolate + 2 NADP+ <=> Folate + 2 NADPH + 2 H+ (R00940, EC 1.5.1.3). Catalysed by dihydrofolate reductase: LK994_07010.
  Folate <=> Dihydrofolate. Dihydrofolate + NAD+ <=> Folate + NADH + H+ (R02235, EC 1.5.1.3). Catalysed by dihydrofolate reductase: LK994_07010.
  Folate <=> Dihydrofolate. Dihydrofolate + NADP+ <=> Folate + NADPH + H+ (R02236, EC 1.5.1.3). Catalysed by dihydrofolate reductase: LK994_07010.

[Other genes on the map]
  gcvP (LK994_00545): aminomethyl-transferring glycine dehydrogenase [K00281; EC 1.4.4.2]
  lpdA (LK994_09615): dihydrolipoyl dehydrogenase [K00382; EC 1.8.1.4]
  gcvH (LK994_03255): glycine cleavage system H protein [K02437]

[Modules complete in this genome]
  Methionine degradation (M00035)
  Glycine cleavage system (M00621)
